Arachidonic acid metabolism - Trypanosoma cruzi
KEGG pathway tcr00590
Organism: Trypanosoma cruzi (Eukaryotes > Protists > Euglenozoa > Kinetoplasts)
Projected from a reference pathway through KEGG orthologs, so not all of it need apply to this organism.
Class: Metabolism > Lipid metabolism

## Reactions
* Prostaglandin H2 => Prostaglandin F2alpha. Prostaglandin H2 + NADPH + H+ <=> Prostaglandin F2alpha + NADP+ (R02264, EC 1.1.1.-). Catalysed by 9,11-endoperoxide prostaglandin H2 reductase: 511287.49.
* Prostaglandin H2 <=> Prostaglandin E2 (R02265, EC 5.3.99.3). Catalysed by microsomal prostaglandin-E synthase 2: 506443.70, 508265.10.
